A KEGG organism pathway
Organism: Enoplosus armatus (old wife) (Eukaryotes > Animals > Fishes > other Teleostei)
Derived from the reference map by orthology, which does not show that the pathway is active here.
Only part of this genome's gene assignments is listed here.

Reactions
  Phosphatidylcholine => Linoleate. Phosphatidylcholine + H2O <=> 1-Acyl-sn-glycero-3-phosphocholine + Linoleate (R07064, EC 3.1.1.4). Catalysed by calcium-independent phospholipase A2: pla2g6 (139297799).
  Linoleate => 9(10)-EpOME. Linoleate + Oxygen + NADPH + H+ <=> 9(10)-EpOME + NADP+ + H2O (R07055, EC 1.14.14.1). Catalysed by cytochrome P450 family 2 subfamily J: 139287249.
  Linoleate => 12(13)-EpOME. Linoleate + Oxygen + NADPH + H+ <=> 12(13)-EpOME + NADP+ + H2O (R07056, EC 1.14.14.1). Catalysed by cytochrome P450 family 2 subfamily J: 139287249.

This pathway is Linoleic acid metabolism - Enoplosus armatus (old wife).
KEGG pathway earm00591
Class: Metabolism > Lipid metabolism
